Ligand: Pag.A04G000922.1.v3.1
Organism: Populus alba x Populus glandulosa

Receptors in cell-cell communication lists:
Pag.A09G001482.1.v3.1: listed by PlantPhoneDB; from orthologs
Pag.B09G001544.1.v3.1: listed by PlantPhoneDB; from orthologs